Cell cycle > interphase > DNA replication > maturation > ribonuclease H2 complex > subunit C
Arabidopsis thaliana, MapMan bin assignment (Mercator4 X4, Ensembl Plants 39)

Identifier: 13.2.2.4.1.3
Parent bin: Cell cycle > interphase > DNA replication > maturation > ribonuclease H2 complex

Genes assigned to this bin (1):
- AT2G39440 (ribonuclease H2 subunit C-like protein)
